Organism: Candidatus Reidiella endopervernicosa. Proteins placed by automatic annotation (unreviewed entries).

Sub-pathway: 1-deoxy-D-xylulose 5-phosphate from D-glyceraldehyde 3-phosphate and pyruvate
Step 1 of 1: 1-deoxy-D-xylulose-5-phosphate synthase (EC 2.2.1.7). Genes: dxs (HUE57_14880, A0A6N0HYH4)
  D-glyceraldehyde 3-phosphate + pyruvate + H(+) = 1-deoxy-D-xylulose 5-phosphate + CO2 [RHEA:12605]

Pathway: 1-deoxy-D-xylulose 5-phosphate biosynthesis (metabolic intermediate biosynthesis) in Candidatus Reidiella endopervernicosa.
